# Purine metabolism - Bdellovibrio sp. qaytius
KEGG pathway bdq00230
Organism: Bdellovibrio sp. qaytius (Prokaryotes > Bacteria > Bdellovibrionota > Bdellovibrio)
The steps and any description are KEGG's general ones. This genome's genes are matched to them by orthology.
Class: Metabolism > Nucleotide metabolism

De novo purine biosynthesis, PRPP + glutamine => IMP (module M00048, complete in this genome)
Step 1: 5-Phospho-alpha-D-ribose 1-diphosphate + L-Glutamine => 5-Phosphoribosylamine. 5-Phosphoribosylamine + Diphosphate + L-Glutamate <=> L-Glutamine + 5-Phospho-alpha-D-ribose 1-diphosphate + H2O (R01072, EC 2.4.2.14). Catalysed by amidophosphoribosyltransferase: purF (CIK05_07850).
Step 2: 5-Phosphoribosylamine => 5'-Phosphoribosylglycinamide. ATP + 5-Phosphoribosylamine + Glycine <=> ADP + Orthophosphate + 5'-Phosphoribosylglycinamide (R04144, EC 6.3.4.13). Catalysed by phosphoribosylamine---glycine ligase: CIK05_07860.
Step 3: 5'-Phosphoribosylglycinamide => 5'-Phosphoribosyl-N-formylglycinamide. 10-Formyltetrahydrofolate + 5'-Phosphoribosylglycinamide <=> Tetrahydrofolate + 5'-Phosphoribosyl-N-formylglycinamide (R04325, EC 2.1.2.2). Catalysed by phosphoribosylglycinamide formyltransferase 1: purN (CIK05_07865).
Step 4: 5'-Phosphoribosyl-N-formylglycinamide => 2-(Formamido)-N1-(5'-phosphoribosyl)acetamidine. ATP + 5'-Phosphoribosyl-N-formylglycinamide + L-Glutamine + H2O <=> ADP + Orthophosphate + 2-(Formamido)-N1-(5'-phosphoribosyl)acetamidine + L-Glutamate (R04463, EC 6.3.5.3). Catalysed by phosphoribosylformylglycinamidine synthase subunit PurQ / glutaminase: CIK05_07875; phosphoribosylformylglycinamidine synthase subunit PurSL: CIK05_07870.
Step 5: 2-(Formamido)-N1-(5'-phosphoribosyl)acetamidine => Aminoimidazole ribotide. ATP + 2-(Formamido)-N1-(5'-phosphoribosyl)acetamidine <=> ADP + Orthophosphate + Aminoimidazole ribotide (R04208, EC 6.3.3.1). Catalysed by phosphoribosylformylglycinamidine cyclo-ligase: CIK05_07885.
Step 6: Aminoimidazole ribotide => 5-Carboxyamino-1-(5-phospho-D-ribosyl)imidazole. ATP + Aminoimidazole ribotide + HCO3- <=> ADP + Orthophosphate + 5-Carboxyamino-1-(5-phospho-D-ribosyl)imidazole (R07404, EC 6.3.4.18). Catalysed by 5-(carboxyamino)imidazole ribonucleotide synthase: CIK05_05455, CIK05_07840.
Step 7: 5-Carboxyamino-1-(5-phospho-D-ribosyl)imidazole <=> 1-(5-Phospho-D-ribosyl)-5-amino-4-imidazolecarboxylate (R07405, EC 5.4.99.18). Catalysed by 5-(carboxyamino)imidazole ribonucleotide mutase: purE (CIK05_07835).
Step 8: 1-(5-Phospho-D-ribosyl)-5-amino-4-imidazolecarboxylate <=> 1-(5'-Phosphoribosyl)-5-amino-4-(N-succinocarboxamide)-imidazole. ATP + 1-(5-Phospho-D-ribosyl)-5-amino-4-imidazolecarboxylate + L-Aspartate <=> ADP + Orthophosphate + 1-(5'-Phosphoribosyl)-5-amino-4-(N-succinocarboxamide)-imidazole (R04591, EC 6.3.2.6). Catalysed by phosphoribosylaminoimidazole-succinocarboxamide synthase: CIK05_07855.
Step 9: 1-(5'-Phosphoribosyl)-5-amino-4-(N-succinocarboxamide)-imidazole <=> 1-(5'-Phosphoribosyl)-5-amino-4-imidazolecarboxamide. 1-(5'-Phosphoribosyl)-5-amino-4-(N-succinocarboxamide)-imidazole <=> Fumarate + 1-(5'-Phosphoribosyl)-5-amino-4-imidazolecarboxamide (R04559, EC 4.3.2.2). Catalysed by adenylosuccinate lyase: CIK05_08035.
Step 10: 1-(5'-Phosphoribosyl)-5-amino-4-imidazolecarboxamide => 1-(5'-Phosphoribosyl)-5-formamido-4-imidazolecarboxamide. 10-Formyltetrahydrofolate + 1-(5'-Phosphoribosyl)-5-amino-4-imidazolecarboxamide <=> Tetrahydrofolate + 1-(5'-Phosphoribosyl)-5-formamido-4-imidazolecarboxamide (R04560, EC 2.1.2.3). Catalysed by phosphoribosylaminoimidazolecarboxamide formyltransferase / IMP cyclohydrolase: CIK05_07880.
Step 11: 1-(5'-Phosphoribosyl)-5-formamido-4-imidazolecarboxamide <=> IMP. IMP + H2O <=> 1-(5'-Phosphoribosyl)-5-formamido-4-imidazolecarboxamide (R01127, EC 3.5.4.10). Catalysed by phosphoribosylaminoimidazolecarboxamide formyltransferase / IMP cyclohydrolase: CIK05_07880.

Guanine ribonucleotide biosynthesis, IMP => GDP,GTP (module M00050, complete in this genome)
Step 1: IMP => Xanthosine 5'-phosphate. IMP + NAD+ + H2O <=> Xanthosine 5'-phosphate + NADH + H+ (R01130, EC 1.1.1.205). Catalysed by IMP dehydrogenase: CIK05_08675, CIK05_09755.
Step 2: Xanthosine 5'-phosphate => GMP. ATP + Xanthosine 5'-phosphate + Ammonia <=> AMP + Diphosphate + GMP (R01230, EC 6.3.5.2). Catalysed by GMP synthase (glutamine-hydrolysing): CIK05_01475, CIK05_08670. Alternatively: ATP + Xanthosine 5'-phosphate + L-Glutamine + H2O <=> AMP + Diphosphate + GMP + L-Glutamate (R01231, EC 6.3.5.2). Catalysed by GMP synthase (glutamine-hydrolysing): CIK05_01475, CIK05_08670.
Step 3: GMP <=> GDP. ATP + GMP <=> ADP + GDP (R00332, EC 2.7.4.8). Catalysed by guanylate kinase: gmk (CIK05_10210).
Step 4: GDP <=> GTP. ATP + GDP <=> ADP + GTP (R00330, EC 2.7.4.6). Catalysed by nucleoside-diphosphate kinase: CIK05_15580.

Adenine ribonucleotide biosynthesis, IMP => ADP,ATP (module M00049, complete in this genome)
Step 1: IMP => N6-(1,2-Dicarboxyethyl)-AMP. GTP + IMP + L-Aspartate <=> GDP + Orthophosphate + N6-(1,2-Dicarboxyethyl)-AMP (R01135, EC 6.3.4.4). Catalysed by adenylosuccinate synthase: CIK05_06245.
Step 2: N6-(1,2-Dicarboxyethyl)-AMP => AMP. N6-(1,2-Dicarboxyethyl)-AMP <=> Fumarate + AMP (R01083, EC 4.3.2.2). Catalysed by adenylosuccinate lyase: CIK05_08035.
Step 3: AMP <=> ADP. ATP + AMP <=> 2 ADP (R00127, EC 2.7.4.3). Catalysed by adenylate kinase: CIK05_12255.
Step 4: ADP <=> ATP. ATP + NDP <=> ADP + Nucleoside triphosphate (R00331, EC 2.7.4.6). Catalysed by nucleoside-diphosphate kinase: CIK05_15580.

Deoxyribonucleotide biosynthesis, ADP/GDP/CDP/UDP => dATP/dGTP/dCTP/dUTP (module M00053, complete in this genome)
Step 1: ADP => dADP. dADP + Thioredoxin disulfide + H2O <=> Thioredoxin + ADP (R02017, EC 1.17.4.1). Catalysed by ribonucleoside-diphosphate reductase alpha chain: CIK05_05005, CIK05_08290; ribonucleoside-diphosphate reductase beta chain: CIK05_08285.
Step 2: dADP <=> dATP. ATP + dADP <=> ADP + dATP (R01137, EC 2.7.4.6). Catalysed by nucleoside-diphosphate kinase: CIK05_15580.
Step 3: New starting compound: GDP => dGDP. dGDP + Thioredoxin disulfide + H2O <=> GDP + Thioredoxin (R02019, EC 1.17.4.1). Catalysed by ribonucleoside-diphosphate reductase alpha chain: CIK05_05005, CIK05_08290; ribonucleoside-diphosphate reductase beta chain: CIK05_08285.
Step 4: dGDP <=> dGTP. ATP + dGDP <=> ADP + dGTP (R01857, EC 2.7.4.6). Catalysed by nucleoside-diphosphate kinase: CIK05_15580.
Step 5: New starting compound: CDP => dCDP. dCDP + Thioredoxin disulfide + H2O <=> Thioredoxin + CDP (R02024, EC 1.17.4.1). Catalysed by ribonucleoside-diphosphate reductase alpha chain: CIK05_05005, CIK05_08290; ribonucleoside-diphosphate reductase beta chain: CIK05_08285.
Step 6: dCDP => dCTP. ATP + dCDP <=> ADP + dCTP (R02326, EC 2.7.4.6). Catalysed by nucleoside-diphosphate kinase: CIK05_15580.
Step 7: New starting compound: UDP => dUDP. dUDP + Thioredoxin disulfide + H2O <=> Thioredoxin + UDP (R02018, EC 1.17.4.1). Catalysed by ribonucleoside-diphosphate reductase alpha chain: CIK05_05005, CIK05_08290; ribonucleoside-diphosphate reductase beta chain: CIK05_08285.
Step 8: dUDP => dUTP. ATP + dUDP <=> ADP + dUTP (R02331, EC 2.7.4.6). Catalysed by nucleoside-diphosphate kinase: CIK05_15580.

Adenine ribonucleotide degradation, AMP => Urate (module M00958, partly present)
Step 1: AMP => IMP. Reaction R00181. No gene is listed for this step.
Step 2: IMP => Inosine. Reaction R01126. No gene is listed for this step.
Step 3: From the substrate of step 1: AMP => Adenosine. Reaction R00183. No gene is listed for this step.
Step 4: Adenosine => Inosine. Adenosine + H2O <=> Inosine + Ammonia (R01560, EC 3.5.4.4). Catalysed by adenosine deaminase: add (CIK05_02255); purine-nucleoside/S-methyl-5'-thioadenosine phosphorylase / adenosine deaminase: CIK05_15335.
Step 5: Inosine <=> Hypoxanthine. Inosine + Orthophosphate <=> Hypoxanthine + alpha-D-Ribose 1-phosphate (R01863, EC 2.4.2.1). Catalysed by purine-nucleoside phosphorylase: CIK05_15710; purine-nucleoside/S-methyl-5'-thioadenosine phosphorylase / adenosine deaminase: CIK05_15335.
Step 6: Hypoxanthine => Xanthine. Hypoxanthine + NAD+ + H2O <=> Xanthine + NADH + H+ (R01768, EC 1.17.1.4). Catalysed by xanthine dehydrogenase small subunit: CIK05_09070; xanthine dehydrogenase large subunit: CIK05_09065.
Step 7: Xanthine => Urate. Xanthine + NAD+ + H2O <=> Urate + NADH + H+ (R02103, EC 1.17.1.4). Catalysed by xanthine dehydrogenase small subunit: CIK05_09070; xanthine dehydrogenase large subunit: CIK05_09065.

Guanine ribonucleotide degradation, GMP => Urate (module M00959, partly present)
Step 1: GMP => Guanosine. Reaction R01227. No gene is listed for this step.
Step 2: Guanosine <=> Guanine. Guanosine + Orthophosphate <=> Guanine + alpha-D-Ribose 1-phosphate (R02147, EC 2.4.2.1). Catalysed by purine-nucleoside phosphorylase: CIK05_15710; purine-nucleoside/S-methyl-5'-thioadenosine phosphorylase / adenosine deaminase: CIK05_15335.
Step 3: Guanine => Xanthine. Guanine + H2O <=> Xanthine + Ammonia (R01676, EC 3.5.4.3). Catalysed by guanine deaminase: CIK05_09075.
Step 4: Xanthine => Urate. Reaction R02103 (CIK05_09070, CIK05_09065), as in step 7 of module M00958.

Further reactions
- D-Ribose 5-phosphate => 5-Phospho-alpha-D-ribose 1-diphosphate. ATP + D-Ribose 5-phosphate <=> AMP + 5-Phospho-alpha-D-ribose 1-diphosphate (R01049, EC 2.7.6.1). Catalysed by ribose-phosphate pyrophosphokinase: CIK05_11590.
- 1-(5'-Phosphoribosyl)-5-amino-4-imidazolecarboxamide <=> 5-Amino-4-imidazolecarboxyamide. 1-(5'-Phosphoribosyl)-5-amino-4-imidazolecarboxamide + Diphosphate <=> 5-Amino-4-imidazolecarboxyamide + 5-Phospho-alpha-D-ribose 1-diphosphate (R04378, EC 2.4.2.7). Catalysed by adenine phosphoribosyltransferase: CIK05_12945.
- Hypoxanthine => IMP. IMP + Diphosphate <=> Hypoxanthine + 5-Phospho-alpha-D-ribose 1-diphosphate (R01132, EC 2.4.2.8). Catalysed by hypoxanthine phosphoribosyltransferase: hpt (CIK05_03155), hpt (CIK05_15160).
- Adenine <=> Deoxyadenosine. Deoxyadenosine + Orthophosphate <=> Adenine + 2-Deoxy-D-ribose 1-phosphate (R02557, EC 2.4.2.1). Catalysed by purine-nucleoside phosphorylase: CIK05_15710.
- dAMP <=> dADP. ATP + dAMP <=> ADP + dADP (R01547, EC 2.7.4.3). Catalysed by adenylate kinase: CIK05_12255.
- Deoxyadenosine => Deoxyinosine. Deoxyadenosine + H2O <=> Deoxyinosine + Ammonia (R02556, EC 3.5.4.4). Catalysed by adenosine deaminase: add.
- Deoxyinosine <=> Hypoxanthine. Deoxyinosine + Orthophosphate <=> Hypoxanthine + 2-Deoxy-D-ribose 1-phosphate (R02748, EC 2.4.2.1). Catalysed by purine-nucleoside phosphorylase: CIK05_15710.
- AMP <=> Adenine. AMP + Diphosphate <=> Adenine + 5-Phospho-alpha-D-ribose 1-diphosphate (R00190, EC 2.4.2.7). Catalysed by adenine phosphoribosyltransferase: CIK05_12945.
- Adenosine <=> Adenine. Adenosine + Orthophosphate <=> Adenine + alpha-D-Ribose 1-phosphate (R01561, EC 2.4.2.1). Catalysed by purine-nucleoside phosphorylase: CIK05_15710; purine-nucleoside/S-methyl-5'-thioadenosine phosphorylase / adenosine deaminase: CIK05_15335.
- Xanthine => Xanthosine 5'-phosphate. Xanthosine 5'-phosphate + Diphosphate <=> Xanthine + 5-Phospho-alpha-D-ribose 1-diphosphate (R02142, EC 2.4.2.8). Catalysed by hypoxanthine phosphoribosyltransferase: hpt.
- Xanthosine <=> Xanthine. Xanthosine + Orthophosphate <=> Xanthine + alpha-D-Ribose 1-phosphate (R02297, EC 2.4.2.1). Catalysed by purine-nucleoside phosphorylase: CIK05_15710.
- ADP => P1,P4-Bis(5'-adenosyl)tetraphosphate. ADP + ATP <=> Orthophosphate + P1,P4-Bis(5'-adenosyl)tetraphosphate (R00126, EC 2.7.7.53). Catalysed by ATP adenylyltransferase: CIK05_03975.
- ATP => AMP. ATP + H2O <=> AMP + Diphosphate (R00087, EC 3.6.1.9). Catalysed by nucleoside triphosphate diphosphatase: CIK05_10505.
- ATP => 3',5'-Cyclic AMP. ATP <=> 3',5'-Cyclic AMP + Diphosphate (R00089, EC 4.6.1.1). Catalysed by adenylate cyclase: CIK05_13135, CIK05_14380, CIK05_14465.
- Guanine => GMP. GMP + Diphosphate <=> Guanine + 5-Phospho-alpha-D-ribose 1-diphosphate (R01229, EC 2.4.2.8). Catalysed by hypoxanthine phosphoribosyltransferase: hpt.
- dGTP => dGMP. dGTP + H2O <=> dGMP + Diphosphate (R01855, EC 3.6.1.-). Catalysed by XTP/dITP diphosphohydrolase: rdgB (CIK05_11585).
- dGMP <=> dGDP. ATP + dGMP <=> ADP + dGDP (R02090, EC 2.7.4.8). Catalysed by guanylate kinase: gmk.
- N6-Succino-2-amino-2'-deoxyadenylate => dZMP. N6-Succino-2-amino-2'-deoxyadenylate <=> dZMP + Fumarate (R12851, EC 4.3.2.2). Catalysed by adenylosuccinate lyase: CIK05_08035.
- dZMP => dZDP. dZMP + ATP <=> dZDP + ADP (R12852, EC 2.7.4.8). Catalysed by guanylate kinase: gmk.
- dZDP => dZTP. dZDP + ATP <=> dZTP + ADP (R12853, EC 2.7.4.6). Catalysed by nucleoside-diphosphate kinase: CIK05_15580.
- Deoxyguanosine <=> Guanine. Deoxyguanosine + Orthophosphate <=> Guanine + 2-Deoxy-D-ribose 1-phosphate (R01969, EC 2.4.2.1). Catalysed by purine-nucleoside phosphorylase: CIK05_15710.
- GTP => GMP. GTP + H2O <=> GMP + Diphosphate (R00426, EC 3.6.1.9). Catalysed by nucleoside triphosphate diphosphatase: CIK05_10505.
- GTP => Guanosine 3'-diphosphate 5'-triphosphate. ATP + GTP <=> AMP + Guanosine 3'-diphosphate 5'-triphosphate (R00429, EC 2.7.6.5). Catalysed by GTP diphosphokinase / guanosine-3',5'-bis(diphosphate) 3'-diphosphatase: CIK05_10200.
- Guanosine 3'-diphosphate 5'-triphosphate <=> Guanosine 3',5'-bis(diphosphate). Guanosine 3'-diphosphate 5'-triphosphate + H2O <=> Guanosine 3',5'-bis(diphosphate) + Orthophosphate (R03409, EC 3.6.1.11, 3.6.1.40). Catalysed by exopolyphosphatase / guanosine-5'-triphosphate,3'-diphosphate pyrophosphatase: CIK05_00485, CIK05_03775.
- Guanosine 3',5'-bis(diphosphate) <=> GDP. Guanosine 3',5'-bis(diphosphate) + H2O <=> GDP + Diphosphate (R00336, EC 3.1.7.2). Catalysed by GTP diphosphokinase / guanosine-3',5'-bis(diphosphate) 3'-diphosphatase: CIK05_10200.
- GTP => 3',5'-Cyclic GMP. GTP <=> 3',5'-Cyclic GMP + Diphosphate (R00434, EC 4.6.1.1). Catalysed by adenylate cyclase: CIK05_13135, CIK05_14380, CIK05_14465.
- IDP <=> ITP. ATP + IDP <=> ADP + ITP (R00722, EC 2.7.4.6). Catalysed by nucleoside-diphosphate kinase: CIK05_15580.
- ITP => IMP. ITP + H2O <=> IMP + Diphosphate (R00720, EC 3.6.1.66). Catalysed by XTP/dITP diphosphohydrolase: rdgB; nucleoside triphosphate diphosphatase: CIK05_10505.
- alpha-D-Ribose 1-phosphate <=> D-Ribose 5-phosphate (R01057, EC 5.4.2.2). Catalysed by phosphomannomutase / phosphoglucomutase: CIK05_00055.
- XTP => Xanthosine 5'-phosphate. XTP + H2O <=> Xanthosine 5'-phosphate + Diphosphate (R02720, EC 3.6.1.66). Catalysed by XTP/dITP diphosphohydrolase: rdgB.
- dIDP <=> dITP. ATP + dIDP <=> ADP + dITP (R03530, EC 2.7.4.6). Catalysed by nucleoside-diphosphate kinase: CIK05_15580.
- dITP => 2'-Deoxyinosine 5'-phosphate. dITP + H2O <=> 2'-Deoxyinosine 5'-phosphate + Diphosphate (R03531, EC 3.6.1.66). Catalysed by XTP/dITP diphosphohydrolase: rdgB.
- Adenylyl sulfate => P1,P4-Bis(5'-adenosyl)tetraphosphate. Adenylyl sulfate + ATP <=> Sulfate + P1,P4-Bis(5'-adenosyl)tetraphosphate (R01618, EC 2.7.7.53). Catalysed by ATP adenylyltransferase: CIK05_03975.

Compounds on the reference map, across all species
ATP; ADP; CO2; Ammonia; AMP; GDP; Glycine; DNA; GTP; RNA; Glyoxylate; 3'-Phosphoadenylyl sulfate; Adenosine 3',5'-bisphosphate; Sulfate; L-Glutamine; ITP; Urea; IDP; D-Ribose 5-phosphate; 5-Phospho-alpha-D-ribose 1-diphosphate; IMP; dATP; GMP; Adenine; Carbamoyl phosphate; dADP; Oxalate; Adenosine; Adenylyl sulfate; Guanine; Hypoxanthine; dGTP; HCO3-; Inosine; ADP-ribose; Deoxyguanosine; dAMP; dGDP; dGMP; Urate; Xanthine; Guanosine; Allantoate; Deoxyadenosine; 3',5'-Cyclic AMP; (S)-Ureidoglycolate; alpha-D-Ribose 1-phosphate; Xanthosine 5'-phosphate; XTP; Oxalureate; 3',5'-Cyclic GMP; Guanosine 3',5'-bis(diphosphate); P1,P4-Bis(5'-adenosyl)tetraphosphate; P1,P4-Bis(5'-guanosyl) tetraphosphate; dIDP; dITP; 3'-AMP; Oxamate; Xanthosine; (S)-Ureidoglycine; (R)(-)-Allantoin; (S)-Allantoin; 2',3'-Cyclic AMP; N-Formiminoglycine; 5-Phosphoribosylamine; Aminoimidazole ribotide; Adenosine tetraphosphate; Inosine 5'-tetraphosphate; N6-(1,2-Dicarboxyethyl)-AMP; 5'-Phosphoribosylglycinamide; 5-Amino-4-imidazolecarboxyamide; 5'-Phosphoribosyl-N-formylglycinamide; P1,P4-Bis(5'-xanthosyl) tetraphosphate; Guanosine 3'-diphosphate 5'-triphosphate; 2-(Formamido)-N1-(5'-phosphoribosyl)acetamidine; 1-(5'-Phosphoribosyl)-5-amino-4-imidazolecarboxamide; 1-(5'-Phosphoribosyl)-5-formamido-4-imidazolecarboxamide; 1-(5-Phospho-D-ribosyl)-5-amino-4-imidazolecarboxylate; 1-(5'-Phosphoribosyl)-5-amino-4-(N-succinocarboxamide)-imidazole; 5-Aminoimidazole; Deoxyinosine; Urate-3-ribonucleoside; 5-Ureido-4-imidazole carboxylate; 5-Amino-4-imidazole carboxylate; Acetyl adenylate; Guanosine 3'-phosphate; 2',3'-Cyclic GMP; Imidazolone; 2'-Deoxyinosine 5'-phosphate; P1,P3-Bis(5'-adenosyl) triphosphate; 5'-Benzoylphosphoadenosine; 5'-Butyrylphosphoinosine; 5-Hydroxyisourate; 5-Hydroxy-2-oxo-4-ureido-2,5-dihydro-1H-imidazole-5-carboxylate; 5-Carboxyamino-1-(5-phospho-D-ribosyl)imidazole; N6-Succino-2-amino-2'-deoxyadenylate; dZMP; dZDP; dZTP; 8-Hydroxyadenine; 2,8-Dihydroxyadenine

Modules complete in this genome
- De novo purine biosynthesis, PRPP + glutamine => IMP (M00048)
- Adenine ribonucleotide biosynthesis, IMP => ADP,ATP (M00049)
- Guanine ribonucleotide biosynthesis, IMP => GDP,GTP (M00050)
- Deoxyribonucleotide biosynthesis, ADP/GDP/CDP/UDP => dATP/dGTP/dCTP/dUTP (M00053)
- PRPP biosynthesis, ribose-5P => PRPP (M00005)

Related pathways
- Pentose phosphate pathway; Arginine biosynthesis; Alanine, aspartate and glutamate metabolism; Glycine, serine and threonine metabolism; Histidine metabolism; Glyoxylate and dicarboxylate metabolism; Thiamine metabolism; Riboflavin metabolism; Folate biosynthesis
